Organism: Tindallia californiensis. Proteins placed by automatic annotation (unreviewed entries).

Sub-pathway: isopentenyl diphosphate from 1-deoxy-D-xylulose 5-phosphate
Step 1 of 6: 1-deoxy-D-xylulose-5-phosphate reductoisomerase (EC 1.1.1.267). Genes: dxr (SAMN05192546_105221, A0A1H3NPR4)
  2-C-methyl-D-erythritol 4-phosphate + NADP(+) = 1-deoxy-D-xylulose 5-phosphate + NADPH + H(+) [RHEA:13717]
Step 2 of 6: 2-C-methyl-D-erythritol 4-phosphate cytidylyltransferase (EC 2.7.7.60). Genes: ispD (SAMN05192546_11413, A0A1H3RA12)
  2-C-methyl-D-erythritol 4-phosphate + CTP + H(+) = 4-CDP-2-C-methyl-D-erythritol + diphosphate [RHEA:13429]
Step 3 of 6: 4-(cytidine 5'-diphospho)-2-C-methyl-D-erythritol kinase (EC 2.7.1.148). Genes: ispE (SAMN05192546_10350, A0A1H3L3L9)
  4-CDP-2-C-methyl-D-erythritol + ATP = 4-CDP-2-C-methyl-D-erythritol 2-phosphate + ADP + H(+) [RHEA:18437]
Step 4 of 6: 2-C-methyl-D-erythritol 2,4-cyclodiphosphate synthase (EC 4.6.1.12). Genes: ispF (SAMN05192546_11412, A0A1H3R9R7)
  4-CDP-2-C-methyl-D-erythritol 2-phosphate = 2-C-methyl-D-erythritol 2,4-cyclic diphosphate + CMP [RHEA:23864]
Step 5 of 6: (E)-4-hydroxy-3-methylbut-2-enyl-diphosphate synthase (flavodoxin) (EC 1.17.7.3). Genes: ispG (SAMN05192546_105219, A0A1H3NRE7)
  (2E)-4-hydroxy-3-methylbut-2-enyl diphosphate + oxidized [flavodoxin] + H2O + 2 H(+) = 2-C-methyl-D-erythritol 2,4-cyclic diphosphate + reduced [flavodoxin] [RHEA:43604]
Step 6 of 6: 4-hydroxy-3-methylbut-2-enyl diphosphate reductase (EC 1.17.7.4). Genes: cmk (SAMN05192546_105186, A0A1H3NLX0)
  dimethylallyl diphosphate + 2 oxidized [2Fe-2S]-[ferredoxin] + H2O = (2E)-4-hydroxy-3-methylbut-2-enyl diphosphate + 2 reduced [2Fe-2S]-[ferredoxin] + 2 H(+) [RHEA:24825]
  isopentenyl diphosphate + 2 oxidized [2Fe-2S]-[ferredoxin] + H2O = (2E)-4-hydroxy-3-methylbut-2-enyl diphosphate + 2 reduced [2Fe-2S]-[ferredoxin] + 2 H(+) [RHEA:24488]

Pathway: isopentenyl diphosphate biosynthesis via DXP pathway (isoprenoid biosynthesis) in Tindallia californiensis.
